EMBL GEMs Paramesorhizobium deserti A 3 E: Glycerophospholipid metabolism
Organism: Paramesorhizobium deserti A 3 E
137 reactions and 20 genes.
The model file names no subsystems; reactions are grouped by the subsystem or pathway that their identifiers have in BiGG, VMH, KEGG or MetaCyc, so a group may be only a fragment of its pathway.

1. Acyl-(acyl carrier protein):phosphate acyltransferase (C12:0)
   Dodecanoyl-ACP (n-C12:0ACP) + H+ + Phosphate => Acyl carrier protein + Dodecanoly-phosphate (n-C12:0)  (cytosol)
   Genes: WP_068881877.1 or (WP_068881166.1 and WP_068881877.1)

2. Acyl-phosphate:glycerol-3-phosphate acyltransferase (C12:0)
   Dodecanoly-phosphate (n-C12:0) + Glycerol 3-phosphate => 1-dodecanoyl-sn-glycerol 3-phosphate + H+ + Phosphate  (cytosol)
   Genes: WP_068882012.1

3. 1-tetradecanoyl-sn-glycerol 3-phosphate O-acyltransferase (n-C12:0), EC 2.3.1.51
   1-dodecanoyl-sn-glycerol 3-phosphate + Dodecanoyl-ACP (n-C12:0ACP) => Acyl carrier protein + 1,2-didodecanoyl-sn-glycerol 3-phosphate  (cytosol)
   Genes: WP_068880331.1

4. CDP-diacylglycerol synthetase (n-C12:0), EC 2.7.7.41
   CTP + H+ + 1,2-didodecanoyl-sn-glycerol 3-phosphate => CDP-1,2-didodecanoylglycerol + Diphosphate  (cytosol)
   Genes: WP_068881553.1 or WP_068883744.1

5. Phosphatidylglycerol synthase (n-C12:0), EC 2.7.8.5
   CDP-1,2-didodecanoylglycerol + Glycerol 3-phosphate => CMP + H+ + Phosphatidylglycerophosphate (didodecanoyl, n-C12:0)  (cytosol)
   Genes: WP_068881927.1

6. Phosphatidylglycerol phosphate phosphatase (n-C14:0), EC 3.1.3.27
   H2O + Phosphatidylglycerophosphate (didodecanoyl, n-C12:0) => Phosphatidylglycerol (didodecanoyl, n-C12:0) + Phosphate  (cytosol)

7. Phosphatidylserine syntase (n-C12:0), EC 2.7.8.8
   CDP-1,2-didodecanoylglycerol + L-Serine => CMP + H+ + Phosphatidylserine (didodecanoyl, n-C12:0)  (cytosol)

8. Phosphatidylserine decarboxylase (n-C12:0), EC 4.1.1.65
   H+ + Phosphatidylserine (didodecanoyl, n-C12:0) => CO2 + Phosphatidylethanolamine (didodecanoyl, n-C12:0)  (cytosol)
   Genes: WP_068881135.1

9. Phosphatidate phosphatase (n-C12:0)
   H2O + 1,2-didodecanoyl-sn-glycerol 3-phosphate => 1,2-Diacyl-sn-glycerol (didodecanoyl, n-C12:0) + Phosphate  (cytosol)

10. Diacylglycerol kinase (n-C12:0)
   1,2-Diacyl-sn-glycerol (didodecanoyl, n-C12:0) + ATP => ADP + H+ + 1,2-didodecanoyl-sn-glycerol 3-phosphate  (cytosol)
   Genes: WP_068882571.1

11. Acylphosphatase (C12:0)
   Dodecanoly-phosphate (n-C12:0) + H2O => Dodecanoate (n-C12:0) + 2 H+ + Phosphate  (cytosol)
   Genes: WP_068881627.1

12. Acyl-(acyl carrier protein):phosphate acyltransferase (C14:0)
   H+ + Myristoyl-ACP (n-C14:0ACP) + Phosphate => Acyl carrier protein + Tetradecanoyl-phosphate (n-C14:0)  (cytosol)
   Genes: WP_068881877.1 or (WP_068881166.1 and WP_068881877.1)

13. Acyl-phosphate:glycerol-3-phosphate acyltransferase (C14:0)
   Glycerol 3-phosphate + Tetradecanoyl-phosphate (n-C14:0) => 1-tetradecanoyl-sn-glycerol 3-phosphate + H+ + Phosphate  (cytosol)
   Genes: WP_068882012.1

14. 1-tetradecanoyl-sn-glycerol 3-phosphate O-acyltransferase (n-C14:0), EC 2.3.1.51
   1-tetradecanoyl-sn-glycerol 3-phosphate + Myristoyl-ACP (n-C14:0ACP) => Acyl carrier protein + 1,2-ditetradecanoyl-sn-glycerol 3-phosphate  (cytosol)
   Genes: WP_068880331.1

15. CDP-diacylglycerol synthetase (n-C14:0), EC 2.7.7.41
   CTP + H+ + 1,2-ditetradecanoyl-sn-glycerol 3-phosphate => CDP-1,2-ditetradecanoylglycerol + Diphosphate  (cytosol)
   Genes: WP_068881553.1 or WP_068883744.1

16. Phosphatidylglycerol synthase (n-C14:0)
   CDP-1,2-ditetradecanoylglycerol + Glycerol 3-phosphate => CMP + H+ + Phosphatidylglycerophosphate (ditetradecanoyl, n-C14:0)  (cytosol)
   Genes: WP_068881927.1

17. Phosphatidylglycerol phosphate phosphatase (n-C14:0)
   H2O + Phosphatidylglycerophosphate (ditetradecanoyl, n-C14:0) => Phosphatidylglycerol (ditetradecanoyl, n-C14:0) + Phosphate  (cytosol)

18. Phosphatidylserine syntase (n-C14:0)
   CDP-1,2-ditetradecanoylglycerol + L-Serine => CMP + H+ + Phosphatidylserine (ditetradecanoyl, n-C14:0)  (cytosol)

19. Phosphatidylserine decarboxylase (n-C14:0)
   H+ + Phosphatidylserine (ditetradecanoyl, n-C14:0) => CO2 + Phosphatidylethanolamine (ditetradecanoyl, n-C14:0)  (cytosol)
   Genes: WP_068881135.1

20. Phosphatidate phosphatase (n-C14:0)
   H2O + 1,2-ditetradecanoyl-sn-glycerol 3-phosphate => 1,2-Diacyl-sn-glycerol (ditetradecanoyl, n-C14:0) + Phosphate  (cytosol)

21. Diacylglycerol kinase (n-C14:0)
   1,2-Diacyl-sn-glycerol (ditetradecanoyl, n-C14:0) + ATP => ADP + H+ + 1,2-ditetradecanoyl-sn-glycerol 3-phosphate  (cytosol)
   Genes: WP_068882571.1

22. Acylphosphatase (C14:0)
   H2O + Tetradecanoyl-phosphate (n-C14:0) => 2 H+ + Phosphate + Tetradecanoate (n-C14:0)  (cytosol)
   Genes: WP_068881627.1

23. Acyl-(acyl carrier protein):phosphate acyltransferase (C14:1)
   H+ + Phosphate + Cis-tetradec-7-enoyl-[acyl-carrier protein] (n-C14:1) => Acyl carrier protein + Tetradecanoyl-phosphate (n-C14:1)  (cytosol)
   Genes: WP_068881877.1 or (WP_068881166.1 and WP_068881877.1)

24. Acyl-phosphate:glycerol-3-phosphate acyltransferase (C14:1)
   Glycerol 3-phosphate + Tetradecanoyl-phosphate (n-C14:1) => 1-tetradec-7-enoyl-sn-glycerol 3-phosphate + H+ + Phosphate  (cytosol)
   Genes: WP_068882012.1

25. 1-tetradec-7-enoyl-sn-glycerol 3-phosphate O-acyltransferase (n-C14:1), EC 2.3.1.51
   1-tetradec-7-enoyl-sn-glycerol 3-phosphate + Cis-tetradec-7-enoyl-[acyl-carrier protein] (n-C14:1) => Acyl carrier protein + 1,2-ditetradec-7-enoyl-sn-glycerol 3-phosphate  (cytosol)
   Genes: WP_068880331.1

26. CDP-diacylglycerol synthetase (n-C14:1), EC 2.7.7.41
   CTP + H+ + 1,2-ditetradec-7-enoyl-sn-glycerol 3-phosphate => CDP-1,2-ditetradec-7-enoylglycerol + Diphosphate  (cytosol)
   Genes: WP_068881553.1 or WP_068883744.1

27. Phosphatidylglycerol synthase (n-C14:1)
   CDP-1,2-ditetradec-7-enoylglycerol + Glycerol 3-phosphate => CMP + H+ + Phosphatidylglycerophosphate (ditetradec-7-enoyl, n-C14:1)  (cytosol)
   Genes: WP_068881927.1

28. Phosphatidylglycerol phosphate phosphatase (n-C14:1)
   H2O + Phosphatidylglycerophosphate (ditetradec-7-enoyl, n-C14:1) => Phosphatidylglycerol (ditetradec-7-enoyl, n-C14:1) + Phosphate  (cytosol)

29. Phosphatidylserine syntase (n-C14:1)
   CDP-1,2-ditetradec-7-enoylglycerol + L-Serine => CMP + H+ + Phosphatidylserine (ditetradec-7-enoyl, n-C14:1)  (cytosol)

30. Phosphatidylserine decarboxylase (n-C14:1)
   H+ + Phosphatidylserine (ditetradec-7-enoyl, n-C14:1) => CO2 + Phosphatidylethanolamine (ditetradec-7-enoyl, n-C14:1)  (cytosol)
   Genes: WP_068881135.1

31. Phosphatidate phosphatase (n-C14:1)
   H2O + 1,2-ditetradec-7-enoyl-sn-glycerol 3-phosphate => 1,2-Diacyl-sn-glycerol (ditetradec-7-enoyl, n-C14:1) + Phosphate  (cytosol)

32. Diacylglycerol kinase (n-C14:1)
   1,2-Diacyl-sn-glycerol (ditetradec-7-enoyl, n-C14:1) + ATP => ADP + H+ + 1,2-ditetradec-7-enoyl-sn-glycerol 3-phosphate  (cytosol)
   Genes: WP_068882571.1

33. Acylphosphatase (C14:1)
   H2O + Tetradecanoyl-phosphate (n-C14:1) => 2 H+ + Phosphate + Tetradecenoate (n-C14:1)  (cytosol)
   Genes: WP_068881627.1

34. Acyl-(acyl carrier protein):phosphate acyltransferase (C16:0)
   H+ + Palmitoyl-ACP (n-C16:0ACP) + Phosphate => Acyl carrier protein + Hexadecanoyl-phosphate (n-C16:0)  (cytosol)
   Genes: WP_068881877.1 or (WP_068881166.1 and WP_068881877.1)

35. Acyl-phosphate:glycerol-3-phosphate acyltransferase (C16:0)
   Glycerol 3-phosphate + Hexadecanoyl-phosphate (n-C16:0) => 1-hexadecanoyl-sn-glycerol 3-phosphate + H+ + Phosphate  (cytosol)
   Genes: WP_068882012.1

36. 1-hexadecanoyl-sn-glycerol 3-phosphate O-acyltransferase (n-C16:0), EC 2.3.1.51
   1-hexadecanoyl-sn-glycerol 3-phosphate + Palmitoyl-ACP (n-C16:0ACP) => Acyl carrier protein + 1,2-dihexadecanoyl-sn-glycerol 3-phosphate  (cytosol)
   Genes: WP_068880331.1

37. CDP-diacylglycerol synthetase (n-C16:0), EC 2.7.7.41
   CTP + H+ + 1,2-dihexadecanoyl-sn-glycerol 3-phosphate => CDP-1,2-dihexadecanoylglycerol + Diphosphate  (cytosol)
   Genes: WP_068881553.1 or WP_068883744.1

38. Phosphatidylglycerol synthase (n-C16:0), EC 2.7.8.5
   CDP-1,2-dihexadecanoylglycerol + Glycerol 3-phosphate => CMP + H+ + Phosphatidylglycerophosphate (dihexadecanoyl, n-C16:0)  (cytosol)
   Genes: WP_068881927.1

39. Phosphatidylglycerol phosphate phosphatase (n-C16:0), EC 3.1.3.27
   H2O + Phosphatidylglycerophosphate (dihexadecanoyl, n-C16:0) => Phosphatidylglycerol (dihexadecanoyl, n-C16:0) + Phosphate  (cytosol)

40. Phosphatidylserine syntase (n-C16:0), EC 2.7.8.8
   CDP-1,2-dihexadecanoylglycerol + L-Serine => CMP + H+ + Phosphatidylserine (dihexadecanoyl, n-C16:0)  (cytosol)
   Genes: WP_068881137.1

41. Phosphatidylserine decarboxylase (n-C16:0), EC 4.1.1.65
   H+ + Phosphatidylserine (dihexadecanoyl, n-C16:0) => CO2 + Phosphatidylethanolamine (dihexadecanoyl, n-C16:0)  (cytosol)
   Genes: WP_068881135.1

42. Phosphatidate phosphatase (n-C16:0), EC 3.1.3.4
   H2O + 1,2-dihexadecanoyl-sn-glycerol 3-phosphate => 1,2-Diacyl-sn-glycerol (dihexadecanoyl, n-C16:0) + Phosphate  (cytosol)
   Genes: WP_068882046.1

43. Diacylglycerol kinase (n-C16:0), EC 2.7.1.107
   1,2-Diacyl-sn-glycerol (dihexadecanoyl, n-C16:0) + ATP => ADP + H+ + 1,2-dihexadecanoyl-sn-glycerol 3-phosphate  (cytosol)
   Genes: WP_068882571.1

44. Acylphosphatase (C16:0)
   H2O + Hexadecanoyl-phosphate (n-C16:0) => 2 H+ + Hexadecanoate (n-C16:0) + Phosphate  (cytosol)
   Genes: WP_068881627.1

45. Acyl-(acyl carrier protein):phosphate acyltransferase (C16:1)
   H+ + Cis-hexadec-9-enoyl-[acyl-carrier protein] (n-C16:1) + Phosphate => Acyl carrier protein + Hexadecanoyl-phosphate (n-C16:1)  (cytosol)
   Genes: WP_068881877.1 or (WP_068881166.1 and WP_068881877.1)

46. Acyl-phosphate:glycerol-3-phosphate acyltransferase (C16:1)
   Glycerol 3-phosphate + Hexadecanoyl-phosphate (n-C16:1) => 1-hexadec-9-enoyl-sn-glycerol 3-phosphate + H+ + Phosphate  (cytosol)
   Genes: WP_068882012.1

47. 1-hexadec-7-enoyl-sn-glycerol 3-phosphate O-acyltransferase (n-C16:1), EC 2.3.1.51
   1-hexadec-9-enoyl-sn-glycerol 3-phosphate + Cis-hexadec-9-enoyl-[acyl-carrier protein] (n-C16:1) => Acyl carrier protein + 1,2-dihexadec-9-enoyl-sn-glycerol 3-phosphate  (cytosol)
   Genes: WP_068880331.1

48. CDP-diacylglycerol synthetase (n-C16:1), EC 2.7.7.41
   CTP + H+ + 1,2-dihexadec-9-enoyl-sn-glycerol 3-phosphate => CDP-1,2-dihexadec-9-enoylglycerol + Diphosphate  (cytosol)
   Genes: WP_068881553.1 or WP_068883744.1

49. Phosphatidylglycerol synthase (n-C16:1), EC 2.7.8.5
   CDP-1,2-dihexadec-9-enoylglycerol + Glycerol 3-phosphate => CMP + H+ + Phosphatidylglycerophosphate (dihexadec-9-enoyl, n-C16:1)  (cytosol)
   Genes: WP_068881927.1

50. Phosphatidylglycerol phosphate phosphatase (n-C16:1), EC 3.1.3.27
   H2O + Phosphatidylglycerophosphate (dihexadec-9-enoyl, n-C16:1) => Phosphatidylglycerol (dihexadec-9-enoyl, n-C16:1) + Phosphate  (cytosol)

51. Phosphatidylserine syntase (n-C16:1), EC 2.7.8.8
   CDP-1,2-dihexadec-9-enoylglycerol + L-Serine => CMP + H+ + Phosphatidylserine (dihexadec-9-enoyl, n-C16:1)  (cytosol)

52. Phosphatidylserine decarboxylase (n-C16:1), EC 4.1.1.65
   H+ + Phosphatidylserine (dihexadec-9-enoyl, n-C16:1) => CO2 + Phosphatidylethanolamine (dihexadec-9enoyl, n-C16:1)  (cytosol)
   Genes: WP_068881135.1

53. Phosphatidate phosphatase (n-C16:1)
   H2O + 1,2-dihexadec-9-enoyl-sn-glycerol 3-phosphate => 1,2-Diacyl-sn-glycerol (dihexadec-9-enoyl, n-C16:1) + Phosphate  (cytosol)

54. Diacylglycerol kinase (n-C16:1)
   1,2-Diacyl-sn-glycerol (dihexadec-9-enoyl, n-C16:1) + ATP => ADP + H+ + 1,2-dihexadec-9-enoyl-sn-glycerol 3-phosphate  (cytosol)
   Genes: WP_068882571.1

55. Acylphosphatase (C16:1)
   H2O + Hexadecanoyl-phosphate (n-C16:1) => 2 H+ + Hexadecenoate (n-C16:1) + Phosphate  (cytosol)
   Genes: WP_068881627.1

56. Acyl-(acyl carrier protein):phosphate acyltransferase (C18:0)
   H+ + Octadecanoyl-ACP (n-C18:0ACP) + Phosphate => Acyl carrier protein + Octadecanoyl-phosphate (n-C18:0)  (cytosol)
   Genes: WP_068881877.1 or (WP_068881166.1 and WP_068881877.1)

57. Acyl-phosphate:glycerol-3-phosphate acyltransferase (C18:0)
   Glycerol 3-phosphate + Octadecanoyl-phosphate (n-C18:0) => 1-octadecanoyl-sn-glycerol 3-phosphate + H+ + Phosphate  (cytosol)
   Genes: WP_068882012.1

58. 1-octadecanoyl-sn-glycerol 3-phosphate O-acyltransferase (n-C18:0), EC 2.3.1.51
   1-octadecanoyl-sn-glycerol 3-phosphate + Octadecanoyl-ACP (n-C18:0ACP) => Acyl carrier protein + 1,2-dioctadecanoyl-sn-glycerol 3-phosphate  (cytosol)
   Genes: WP_068880331.1

59. CDP-diacylglycerol synthetase (n-C18:0), EC 2.7.7.41
   CTP + H+ + 1,2-dioctadecanoyl-sn-glycerol 3-phosphate => CDP-1,2-dioctadecanoylglycerol + Diphosphate  (cytosol)
   Genes: WP_068881553.1 or WP_068883744.1

60. Phosphatidylglycerol synthase (n-C18:0), EC 2.7.8.5
   CDP-1,2-dioctadecanoylglycerol + Glycerol 3-phosphate => CMP + H+ + Phosphatidylglycerophosphate (dioctadecanoyl, n-C18:0)  (cytosol)
   Genes: WP_068881927.1

61. Phosphatidylglycerol phosphate phosphatase (n-C18:0), EC 3.1.3.27
   H2O + Phosphatidylglycerophosphate (dioctadecanoyl, n-C18:0) => Phosphatidylglycerol (dioctadecanoyl, n-C18:0) + Phosphate  (cytosol)

62. Phosphatidylserine syntase (n-C18:0), EC 2.7.8.8
   CDP-1,2-dioctadecanoylglycerol + L-Serine => CMP + H+ + Phosphatidylserine (dioctadecanoyl, n-C18:0)  (cytosol)
   Genes: WP_068881137.1

63. Phosphatidylserine decarboxylase (n-C18:0), EC 4.1.1.65
   H+ + Phosphatidylserine (dioctadecanoyl, n-C18:0) => CO2 + Phosphatidylethanolamine (dioctadecanoyl, n-C18:0)  (cytosol)
   Genes: WP_068881135.1

64. Phosphatidate phosphatase (n-C18:0)
   H2O + 1,2-dioctadecanoyl-sn-glycerol 3-phosphate => 1,2-Diacyl-sn-glycerol (dioctadecanoyl, n-C18:0) + Phosphate  (cytosol)

65. Diacylglycerol kinase (n-C18:0)
   1,2-Diacyl-sn-glycerol (dioctadecanoyl, n-C18:0) + ATP => ADP + H+ + 1,2-dioctadecanoyl-sn-glycerol 3-phosphate  (cytosol)
   Genes: WP_068882571.1

66. Acylphosphatase (C18:0)
   H2O + Octadecanoyl-phosphate (n-C18:0) => 2 H+ + Octadecanoate (n-C18:0) + Phosphate  (cytosol)
   Genes: WP_068881627.1

67. Acyl-(acyl carrier protein):phosphate acyltransferase (C18:1)
   H+ + Cis-octadec-11-enoyl-[acyl-carrier protein] (n-C18:1) + Phosphate => Acyl carrier protein + Octadecanoyl-phosphate (n-C18:1)  (cytosol)
   Genes: WP_068881877.1 or (WP_068881166.1 and WP_068881877.1)

68. Acyl-phosphate:glycerol-3-phosphate acyltransferase (C18:1)
   Glycerol 3-phosphate + Octadecanoyl-phosphate (n-C18:1) => 1-octadec-11-enoyl-sn-glycerol 3-phosphate + H+ + Phosphate  (cytosol)
   Genes: WP_068882012.1

69. 1-octadec-7-enoyl-sn-glycerol 3-phosphate O-acyltransferase (n-C18:1), EC 2.3.1.51
   1-octadec-11-enoyl-sn-glycerol 3-phosphate + Cis-octadec-11-enoyl-[acyl-carrier protein] (n-C18:1) => Acyl carrier protein + 1,2-dioctadec-11-enoyl-sn-glycerol 3-phosphate  (cytosol)
   Genes: WP_068880331.1

70. CDP-diacylglycerol synthetase (n-C18:1), EC 2.7.7.41
   CTP + H+ + 1,2-dioctadec-11-enoyl-sn-glycerol 3-phosphate => CDP-1,2-dioctadec-11-enoylglycerol + Diphosphate  (cytosol)
   Genes: WP_068881553.1 or WP_068883744.1

71. Phosphatidylglycerol synthase (n-C18:1), EC 2.7.8.5
   CDP-1,2-dioctadec-11-enoylglycerol + Glycerol 3-phosphate => CMP + H+ + Phosphatidylglycerophosphate (dioctadec-11-enoyl, n-C18:1)  (cytosol)
   Genes: WP_068881927.1

72. Phosphatidylglycerol phosphate phosphatase (n-C18:1), EC 3.1.3.27
   H2O + Phosphatidylglycerophosphate (dioctadec-11-enoyl, n-C18:1) => Phosphatidylglycerol (dioctadec-11-enoyl, n-C18:1) + Phosphate  (cytosol)

73. Phosphatidylserine syntase (n-C18:1), EC 2.7.8.8
   CDP-1,2-dioctadec-11-enoylglycerol + L-Serine => CMP + H+ + Phosphatidylserine (dioctadec-11-enoyl, n-C18:1)  (cytosol)

74. Phosphatidylserine decarboxylase (n-C18:1), EC 4.1.1.65
   H+ + Phosphatidylserine (dioctadec-11-enoyl, n-C18:1) => CO2 + Phosphatidylethanolamine (dioctadec-11-enoyl, n-C18:1)  (cytosol)
   Genes: WP_068881135.1

75. Phosphatidate phosphatase (n-C18:1)
   H2O + 1,2-dioctadec-11-enoyl-sn-glycerol 3-phosphate => 1,2-Diacyl-sn-glycerol (dioctadec-11-enoyl, n-C18:1) + Phosphate  (cytosol)

76. Diacylglycerol kinase (n-C18:1)
   1,2-Diacyl-sn-glycerol (dioctadec-11-enoyl, n-C18:1) + ATP => ADP + H+ + 1,2-dioctadec-11-enoyl-sn-glycerol 3-phosphate  (cytosol)
   Genes: WP_068882571.1

77. Acylphosphatase (C18:1)
   H2O + Octadecanoyl-phosphate (n-C18:1) => 2 H+ + Octadecenoate (n-C18:1) + Phosphate  (cytosol)
   Genes: WP_068881627.1

78. Aldose reductase (acetol)
   Acetol + H+ + NADH => (R)-Propane-1,2-diol + NAD+  (cytosol)
   Genes: WP_082766455.1

79. Glycerophosphodiester phosphodiesterase (Glycerophosphocholine), EC 3.1.4.46
   Sn-Glycero-3-phosphocholine + H2O => Choline + Glycerol 3-phosphate + H+  (cytosol)
   Genes: WP_068881561.1 or WP_068884787.1 or WP_068885117.1

80. Glycerol-3-phosphate dehydrogenase (NAD), EC 1.1.1.94
   Glycerol 3-phosphate + NAD+ <=> Dihydroxyacetone phosphate + H+ + NADH  (cytosol)
   Genes: WP_068880660.1 or WP_068884759.1

81. Glycerol-3-phosphate dehydrogenase (NADP), EC 1.1.1.94
   Dihydroxyacetone phosphate + H+ + NADPH => Glycerol 3-phosphate + NADP+  (cytosol)
   Genes: WP_068880660.1

82. Glycerophosphodiester phosphodiesterase (Glycerophosphoethanolamine), EC 3.1.4.46
   Sn-Glycero-3-phosphoethanolamine + H2O => Ethanolamine + Glycerol 3-phosphate + H+  (cytosol)
   Genes: WP_068881561.1 or WP_068884787.1 or WP_068885117.1

83. Glycerophosphodiester phosphodiesterase (Glycerophosphoserine), EC 3.1.4.46
   Glycerophosphoserine + H2O => Glycerol 3-phosphate + H+ + L-Serine  (cytosol)
   Genes: WP_068881561.1 or WP_068884787.1

84. Glycerophosphodiester phosphodiesterase (Glycerophosphoglycerol), EC 3.1.4.46
   Glycerophosphoglycerol + H2O => Glycerol + Glycerol 3-phosphate + H+  (cytosol)
   Genes: WP_068881561.1 or WP_068884787.1 or WP_068885117.1

85. Glycerophosphodiester phosphodiesterase (Glycerophosphoinositol), EC 3.1.4.44
   Sn-Glycero-3-phospho-1-inositol + H2O => Glycerol 3-phosphate + H+ + Myo-Inositol  (cytosol)
   Genes: WP_068881561.1 or WP_068884787.1

86. Phosphatidylglycerol phosphate phosphatase (periplasm, n-C14:0), EC 3.1.3.27
   H2O + Phosphatidylglycerophosphate (didodecanoyl, n-C12:0) => Phosphatidylglycerol (didodecanoyl, n-C12:0) + Phosphate  (periplasm)

87. Cardiolipin synthase (periplasmic, n-C12:0)
   2 Phosphatidylglycerol (didodecanoyl, n-C12:0) <=> Cardiolipin (tetradodecanoyl, n-C12:0) + Glycerol  (periplasm)
   Genes: WP_068880104.1

88. Cardiolipin hydrolase (periplasm, n-C12:0)
   Cardiolipin (tetradodecanoyl, n-C12:0) + H2O => H+ + 1,2-didodecanoyl-sn-glycerol 3-phosphate + Phosphatidylglycerol (didodecanoyl, n-C12:0)  (periplasm)

89. Phospholipase A2 (phosphatidate, n-C12:0) (periplasm), EC 3.1.1.4
   H2O + 1,2-didodecanoyl-sn-glycerol 3-phosphate => 1-dodecanoyl-sn-glycerol 3-phosphate + Dodecanoate (n-C12:0) + H+  (periplasm)

90. Lysophospholipase L1 (2-acylglycerophosphotidate, n-C12:0) (periplasm), EC 3.1.1.5
   1-dodecanoyl-sn-glycerol 3-phosphate + H2O => Dodecanoate (n-C12:0) + Glycerol 3-phosphate + H+  (periplasm)
   Genes: WP_082766083.1

91. Phospholipase A2 (phosphatidylglycerol, n-C12:0) (periplasm)
   H2O + Phosphatidylglycerol (didodecanoyl, n-C12:0) => 1-Acyl-sn-glycero-3-phosphoglycerol (n-C12:0) + Dodecanoate (n-C12:0) + H+  (periplasm)

92. Lysophospholipase L1 (2-acylglycerophosphoglycerol, n-C12:0) (periplasm)
   1-Acyl-sn-glycero-3-phosphoglycerol (n-C12:0) + H2O => Dodecanoate (n-C12:0) + Glycerophosphoglycerol + H+  (periplasm)
   Genes: WP_082766083.1

93. Cardiolipin synthase (periplasmic, n-C14:0)
   2 Phosphatidylglycerol (ditetradecanoyl, n-C14:0) <=> Cardiolipin (tetratetradecanoyl, n-C14:0) + Glycerol  (periplasm)
   Genes: WP_068880104.1

94. Cardiolipin hydrolase (periplasm, n-C14:0)
   Cardiolipin (tetratetradecanoyl, n-C14:0) + H2O => H+ + 1,2-ditetradecanoyl-sn-glycerol 3-phosphate + Phosphatidylglycerol (ditetradecanoyl, n-C14:0)  (periplasm)

95. Phospholipase A2 (phosphatidate, n-C14:0) (periplasm), EC 3.1.1.4
   H2O + 1,2-ditetradecanoyl-sn-glycerol 3-phosphate => 1-tetradecanoyl-sn-glycerol 3-phosphate + H+ + Tetradecanoate (n-C14:0)  (periplasm)

96. Lysophospholipase L1 (2-acylglycerophosphotidate, n-C14:0) (periplasm), EC 3.1.1.5
   1-tetradecanoyl-sn-glycerol 3-phosphate + H2O => Glycerol 3-phosphate + H+ + Tetradecanoate (n-C14:0)  (periplasm)
   Genes: WP_082766083.1

97. Cardiolipin synthase (periplasmic, n-C14:1)
   2 Phosphatidylglycerol (ditetradec-7-enoyl, n-C14:1) <=> Cardiolipin (tetratetradec-7-enoyl, n-C14:1) + Glycerol  (periplasm)
   Genes: WP_068880104.1

98. Cardiolipin hydrolase (periplasm, n-C14:1)
   Cardiolipin (tetratetradec-7-enoyl, n-C14:1) + H2O => H+ + 1,2-ditetradec-7-enoyl-sn-glycerol 3-phosphate + Phosphatidylglycerol (ditetradec-7-enoyl, n-C14:1)  (periplasm)

99. Phospholipase A2 (phosphatidate, n-C14:1) (periplasm), EC 3.1.1.4
   H2O + 1,2-ditetradec-7-enoyl-sn-glycerol 3-phosphate => 1-tetradec-7-enoyl-sn-glycerol 3-phosphate + H+ + Tetradecenoate (n-C14:1)  (periplasm)

100. Lysophospholipase L1 (2-acylglycerophosphotidate, n-C14:1) (periplasm), EC 3.1.1.5
   1-tetradec-7-enoyl-sn-glycerol 3-phosphate + H2O => Glycerol 3-phosphate + H+ + Tetradecenoate (n-C14:1)  (periplasm)
   Genes: WP_082766083.1

101. Cardiolipin synthase (periplasmic, n-C16:0)
   2 Phosphatidylglycerol (dihexadecanoyl, n-C16:0) <=> Cardiolipin (tetrahexadecanoyl, n-C16:0) + Glycerol  (periplasm)
   Genes: WP_068880104.1

102. Cardiolipin hydrolase (periplasm, n-C16:0)
   Cardiolipin (tetrahexadecanoyl, n-C16:0) + H2O => H+ + 1,2-dihexadecanoyl-sn-glycerol 3-phosphate + Phosphatidylglycerol (dihexadecanoyl, n-C16:0)  (periplasm)

103. Phospholipase A2 (phosphatidate, n-C16:0) (periplasm), EC 3.1.1.4
   H2O + 1,2-dihexadecanoyl-sn-glycerol 3-phosphate => 1-hexadecanoyl-sn-glycerol 3-phosphate + H+ + Hexadecanoate (n-C16:0)  (periplasm)

104. Lysophospholipase L1 (2-acylglycerophosphotidate, n-C16:0) (periplasm), EC 3.1.1.5
   1-hexadecanoyl-sn-glycerol 3-phosphate + H2O => Glycerol 3-phosphate + H+ + Hexadecanoate (n-C16:0)  (periplasm)
   Genes: WP_082766083.1

105. Cardiolipin synthase (periplasmic, n-C16:1)
   2 Phosphatidylglycerol (dihexadec-9-enoyl, n-C16:1) <=> Cardiolipin (tetrahexadec-9-enoyl, n-C16:1) + Glycerol  (periplasm)
   Genes: WP_068880104.1

106. Cardiolipin hydrolase (periplasm, n-C16:1)
   Cardiolipin (tetrahexadec-9-enoyl, n-C16:1) + H2O => H+ + 1,2-dihexadec-9-enoyl-sn-glycerol 3-phosphate + Phosphatidylglycerol (dihexadec-9-enoyl, n-C16:1)  (periplasm)

107. Phospholipase A2 (phosphatidate, n-C16:1) (periplasm)
   H2O + 1,2-dihexadec-9-enoyl-sn-glycerol 3-phosphate => 1-hexadec-9-enoyl-sn-glycerol 3-phosphate + H+ + Hexadecenoate (n-C16:1)  (periplasm)

108. Lysophospholipase L1 (2-acylglycerophosphotidate, n-C16:1) (periplasm)
   1-hexadec-9-enoyl-sn-glycerol 3-phosphate + H2O => Glycerol 3-phosphate + H+ + Hexadecenoate (n-C16:1)  (periplasm)
   Genes: WP_082766083.1

109. Cardiolipin synthase (periplasmic, n-C18:0)
   2 Phosphatidylglycerol (dioctadecanoyl, n-C18:0) <=> Cardiolipin (tetraoctadecanoyl, n-C18:0) + Glycerol  (periplasm)
   Genes: WP_068880104.1

110. Cardiolipin hydrolase (periplasm, n-C18:0)
   Cardiolipin (tetraoctadecanoyl, n-C18:0) + H2O => H+ + 1,2-dioctadecanoyl-sn-glycerol 3-phosphate + Phosphatidylglycerol (dioctadecanoyl, n-C18:0)  (periplasm)

111. Phospholipase A2 (phosphatidate, n-C18:0) (periplasm), EC 3.1.1.4
   H2O + 1,2-dioctadecanoyl-sn-glycerol 3-phosphate => 1-octadecanoyl-sn-glycerol 3-phosphate + H+ + Octadecanoate (n-C18:0)  (periplasm)

112. Lysophospholipase L1 (2-acylglycerophosphotidate, n-C18:0) (periplasm), EC 3.1.1.5
   1-octadecanoyl-sn-glycerol 3-phosphate + H2O => Glycerol 3-phosphate + H+ + Octadecanoate (n-C18:0)  (periplasm)
   Genes: WP_082766083.1

113. Cardiolipin synthase (periplasmic, n-C18:1)
   2 Phosphatidylglycerol (dioctadec-11-enoyl, n-C18:1) <=> Cardiolipin (tetraoctadec-11-enoyl, n-C18:1) + Glycerol  (periplasm)
   Genes: WP_068880104.1

114. Cardiolipin hydrolase (periplasm, n-C18:1)
   Cardiolipin (tetraoctadec-11-enoyl, n-C18:1) + H2O => H+ + 1,2-dioctadec-11-enoyl-sn-glycerol 3-phosphate + Phosphatidylglycerol (dioctadec-11-enoyl, n-C18:1)  (periplasm)

115. Phospholipase A2 (phosphatidate, n-C18:1) (periplasm)
   H2O + 1,2-dioctadec-11-enoyl-sn-glycerol 3-phosphate => 1-octadec-11-enoyl-sn-glycerol 3-phosphate + H+ + Octadecenoate (n-C18:1)  (periplasm)

116. Lysophospholipase L1 (2-acylglycerophosphotidate, n-C18:1) (periplasm)
   1-octadec-11-enoyl-sn-glycerol 3-phosphate + H2O => Glycerol 3-phosphate + H+ + Octadecenoate (n-C18:1)  (periplasm)
   Genes: WP_082766083.1

117. Phosphatidylglycerol phosphate phosphatase (periplasm, n-C14:0)
   H2O + Phosphatidylglycerophosphate (ditetradecanoyl, n-C14:0) => Phosphatidylglycerol (ditetradecanoyl, n-C14:0) + Phosphate  (periplasm)

118. Phosphatidylglycerol phosphate phosphatase (periplasm, n-C14:1)
   H2O + Phosphatidylglycerophosphate (ditetradec-7-enoyl, n-C14:1) => Phosphatidylglycerol (ditetradec-7-enoyl, n-C14:1) + Phosphate  (periplasm)

119. Phosphatidylglycerol phosphate phosphatase (periplasm, n-C16:0), EC 3.1.3.27
   H2O + Phosphatidylglycerophosphate (dihexadecanoyl, n-C16:0) => Phosphatidylglycerol (dihexadecanoyl, n-C16:0) + Phosphate  (periplasm)

120. Phosphatidylglycerol phosphate phosphatase (periplasm, n-C16:1), EC 3.1.3.27
   H2O + Phosphatidylglycerophosphate (dihexadec-9-enoyl, n-C16:1) => Phosphatidylglycerol (dihexadec-9-enoyl, n-C16:1) + Phosphate  (periplasm)

121. Phosphatidylglycerol phosphate phosphatase (periplasm, n-C18:0), EC 3.1.3.27
   H2O + Phosphatidylglycerophosphate (dioctadecanoyl, n-C18:0) => Phosphatidylglycerol (dioctadecanoyl, n-C18:0) + Phosphate  (periplasm)

122. Phosphatidylglycerol phosphate phosphatase (periplasm, n-C18:1), EC 3.1.3.27
   H2O + Phosphatidylglycerophosphate (dioctadec-11-enoyl, n-C18:1) => Phosphatidylglycerol (dioctadec-11-enoyl, n-C18:1) + Phosphate  (periplasm)

123. Phospholipase A2 (phosphatidylethanolamine, n-C12:0) (periplasm)
   H2O + Phosphatidylethanolamine (didodecanoyl, n-C12:0) => 1-Acyl-sn-glycero-3-phosphoethanolamine (n-C12:0) + Dodecanoate (n-C12:0) + H+  (periplasm)

124. Lysophospholipase L1 (2-acylglycerophosphoethanolamine, n-C12:0) (periplasm)
   1-Acyl-sn-glycero-3-phosphoethanolamine (n-C12:0) + H2O => Dodecanoate (n-C12:0) + Sn-Glycero-3-phosphoethanolamine + H+  (periplasm)
   Genes: WP_082766083.1

125. Phospholipase A2 (phosphatidylethanolamine, n-C14:0) (periplasm)
   H2O + Phosphatidylethanolamine (ditetradecanoyl, n-C14:0) => 1-Acyl-sn-glycero-3-phosphoethanolamine (n-C14:0) + H+ + Tetradecanoate (n-C14:0)  (periplasm)

126. Lysophospholipase L1 (2-acylglycerophosphoethanolamine, n-C14:0) (periplasm)
   1-Acyl-sn-glycero-3-phosphoethanolamine (n-C14:0) + H2O => Sn-Glycero-3-phosphoethanolamine + H+ + Tetradecanoate (n-C14:0)  (periplasm)
   Genes: WP_082766083.1

127. Phospholipase A2 (phosphatidylethanolamine, n-C14:1) (periplasm)
   H2O + Phosphatidylethanolamine (ditetradec-7-enoyl, n-C14:1) => 1-Acyl-sn-glycero-3-phosphoethanolamine (n-C14:1) + H+ + Tetradecenoate (n-C14:1)  (periplasm)

128. Lysophospholipase L1 (2-acylglycerophosphoethanolamine, n-C14:1) (periplasm)
   1-Acyl-sn-glycero-3-phosphoethanolamine (n-C14:1) + H2O => Sn-Glycero-3-phosphoethanolamine + H+ + Tetradecenoate (n-C14:1)  (periplasm)
   Genes: WP_082766083.1

129. Phospholipase A2 (phosphatidylethanolamine, n-C16:0) (periplasm)
   H2O + Phosphatidylethanolamine (dihexadecanoyl, n-C16:0) => 1-Acyl-sn-glycero-3-phosphoethanolamine (n-C16:0) + H+ + Hexadecanoate (n-C16:0)  (periplasm)

130. Lysophospholipase L1 (2-acylglycerophosphoethanolamine, n-C16:0) (periplasm)
   1-Acyl-sn-glycero-3-phosphoethanolamine (n-C16:0) + H2O => Sn-Glycero-3-phosphoethanolamine + H+ + Hexadecanoate (n-C16:0)  (periplasm)
   Genes: WP_082766083.1

131. Phospholipase A2 (phosphatidylethanolamine, n-C16:1) (periplasm)
   H2O + Phosphatidylethanolamine (dihexadec-9enoyl, n-C16:1) => 1-Acyl-sn-glycero-3-phosphoethanolamine (n-C16:1) + H+ + Hexadecenoate (n-C16:1)  (periplasm)

132. Lysophospholipase L1 (2-acylglycerophosphoethanolamine, n-C16:1) (periplasm)
   1-Acyl-sn-glycero-3-phosphoethanolamine (n-C16:1) + H2O => Sn-Glycero-3-phosphoethanolamine + H+ + Hexadecenoate (n-C16:1)  (periplasm)
   Genes: WP_082766083.1

133. Phospholipase A2 (phosphatidylethanolamine, n-C18:0) (periplasm)
   H2O + Phosphatidylethanolamine (dioctadecanoyl, n-C18:0) => 1-Acyl-sn-glycero-3-phosphoethanolamine (n-C18:0) + H+ + Octadecanoate (n-C18:0)  (periplasm)

134. Lysophospholipase L1 (2-acylglycerophosphoethanolamine, n-C18:0) (periplasm)
   1-Acyl-sn-glycero-3-phosphoethanolamine (n-C18:0) + H2O => Sn-Glycero-3-phosphoethanolamine + H+ + Octadecanoate (n-C18:0)  (periplasm)
   Genes: WP_082766083.1

135. Phospholipase A2 (phosphatidylethanolamine, n-C18:1) (periplasm)
   H2O + Phosphatidylethanolamine (dioctadec-11-enoyl, n-C18:1) => 1-Acyl-sn-glycero-3-phosphoethanolamine (n-C18:1) + H+ + Octadecenoate (n-C18:1)  (periplasm)

136. Lysophospholipase L1 (2-acylglycerophosphoethanolamine, n-C18:1) (periplasm)
   1-Acyl-sn-glycero-3-phosphoethanolamine (n-C18:1) + H2O => Sn-Glycero-3-phosphoethanolamine + H+ + Octadecenoate (n-C18:1)  (periplasm)
   Genes: WP_082766083.1

137. Sulfite reductase
   5 H+ + 3 NADH + Sulfite => 3 H2O + Hydrogen sulfide + 3 NAD+  (cytosol)

Genes: WP_068881877.1, WP_068881166.1, WP_068880331.1, WP_082766455.1, WP_068882012.1, WP_068881627.1, WP_068880104.1, WP_068882571.1, WP_068881553.1, WP_068883744.1, WP_068880660.1, WP_068884759.1, WP_068881561.1, WP_068884787.1, WP_068885117.1, WP_082766083.1, WP_068882046.1, WP_068881927.1, WP_068881135.1, WP_068881137.1